# Valine, leucine and isoleucine biosynthesis - Leptospira weilii
KEGG pathway lwl00290
Organism: Leptospira weilii (Prokaryotes > Bacteria > Spirochaetota > Leptospira)
Genes are placed on KEGG's reference pathway by orthology. The organism may not use every step.
Class: Metabolism > Amino acid metabolism

[Valine/isoleucine biosynthesis, pyruvate => valine / 2-oxobutanoate => isoleucine (module M00019, complete in this genome)]
1) Pyruvate => (S)-2-Acetolactate. (S)-2-Acetolactate + CO2 <=> 2 Pyruvate (R00226, EC 2.2.1.6). Catalysed by acetolactate synthase I/II/III large subunit: ilvB (FHG68_13005); acetolactate synthase I/III small subunit: ilvN (FHG68_13000).
2) (S)-2-Acetolactate <=> 3-Hydroxy-3-methyl-2-oxobutanoic acid (R05071, EC 1.1.1.86). Catalysed by ketol-acid reductoisomerase: ilvC (FHG68_18920).
3) 3-Hydroxy-3-methyl-2-oxobutanoic acid <=> (R)-2,3-Dihydroxy-3-methylbutanoate. (R)-2,3-Dihydroxy-3-methylbutanoate + NADP+ <=> 3-Hydroxy-3-methyl-2-oxobutanoic acid + NADPH + H+ (R04440, EC 1.1.1.86). Catalysed by ketol-acid reductoisomerase: ilvC.
Alternative to steps 2-3: (S)-2-Acetolactate => (R)-2,3-Dihydroxy-3-methylbutanoate. (R)-2,3-Dihydroxy-3-methylbutanoate + NADP+ <=> (S)-2-Acetolactate + NADPH + H+ (R04439, EC 1.1.1.86). Catalysed by ketol-acid reductoisomerase: ilvC.
4) (R)-2,3-Dihydroxy-3-methylbutanoate => 3-Methyl-2-oxobutanoic acid. (R)-2,3-Dihydroxy-3-methylbutanoate <=> 3-Methyl-2-oxobutanoic acid + H2O (R04441, EC 4.2.1.9). Catalysed by dihydroxy-acid dehydratase: ilvD (FHG68_05815).
5) 3-Methyl-2-oxobutanoic acid => L-Valine. L-Valine + 2-Oxoglutarate <=> 3-Methyl-2-oxobutanoic acid + L-Glutamate (R01214, EC 2.6.1.42). Catalysed by branched-chain amino acid aminotransferase: FHG68_19445.
6) New starting compound: 2-Oxobutanoate => (S)-2-Aceto-2-hydroxybutanoate. Pyruvate + 2-Oxobutanoate <=> (S)-2-Aceto-2-hydroxybutanoate + CO2 (R08648, EC 2.2.1.6). Catalysed by acetolactate synthase I/II/III large subunit: ilvB; acetolactate synthase I/III small subunit: ilvN.
7) (S)-2-Aceto-2-hydroxybutanoate <=> (R)-3-Hydroxy-3-methyl-2-oxopentanoate (R05069, EC 1.1.1.86). Catalysed by ketol-acid reductoisomerase: ilvC.
8) (R)-3-Hydroxy-3-methyl-2-oxopentanoate <=> (R)-2,3-Dihydroxy-3-methylpentanoate. (R)-2,3-Dihydroxy-3-methylpentanoate + NADP+ <=> (R)-3-Hydroxy-3-methyl-2-oxopentanoate + NADPH + H+ (R05068, EC 1.1.1.86). Catalysed by ketol-acid reductoisomerase: ilvC.
9) (R)-2,3-Dihydroxy-3-methylpentanoate => (S)-3-Methyl-2-oxopentanoic acid. (R)-2,3-Dihydroxy-3-methylpentanoate <=> (S)-3-Methyl-2-oxopentanoic acid + H2O (R05070, EC 4.2.1.9). Catalysed by dihydroxy-acid dehydratase: ilvD.
10) (S)-3-Methyl-2-oxopentanoic acid => L-Isoleucine. L-Isoleucine + 2-Oxoglutarate <=> (S)-3-Methyl-2-oxopentanoic acid + L-Glutamate (R02199, EC 2.6.1.42). Catalysed by branched-chain amino acid aminotransferase: FHG68_19445.

[Isoleucine biosynthesis, pyruvate => 2-oxobutanoate (module M00535, complete in this genome)]
1) Pyruvate => (R)-2-Methylmalate. Acetyl-CoA + Pyruvate + H2O <=> (R)-2-Methylmalate + CoA (R07399, EC 2.3.3.21). Catalysed by (R)-citramalate synthase: FHG68_10575.
2) (R)-2-Methylmalate => 2-Methylmaleate. (R)-2-Methylmalate <=> 2-Methylmaleate + H2O (R03896, EC 4.2.1.35). Catalysed by 3-isopropylmalate/(R)-2-methylmalate dehydratase large subunit: leuC (FHG68_09235); 3-isopropylmalate/(R)-2-methylmalate dehydratase small subunit: leuD (FHG68_09240).
3) 2-Methylmaleate => D-erythro-3-Methylmalate. 2-Methylmaleate + H2O <=> D-erythro-3-Methylmalate (R03898, EC 4.2.1.35). Catalysed by 3-isopropylmalate/(R)-2-methylmalate dehydratase large subunit: leuC; 3-isopropylmalate/(R)-2-methylmalate dehydratase small subunit: leuD.
4) D-erythro-3-Methylmalate => 2-Oxobutanoate. 2-Oxobutanoate + CO2 + NADH + H+ <=> D-erythro-3-Methylmalate + NAD+ (R00994, EC 1.1.1.85). Catalysed by 3-isopropylmalate dehydrogenase: leuB (FHG68_09515).

[Leucine biosynthesis, 2-oxoisovalerate => 2-oxoisocaproate (module M00432, complete in this genome)]
1) 3-Methyl-2-oxobutanoic acid + Acetyl-CoA => alpha-Isopropylmalate. alpha-Isopropylmalate + CoA <=> Acetyl-CoA + 3-Methyl-2-oxobutanoic acid + H2O (R01213, EC 2.3.3.13). Catalysed by 2-isopropylmalate synthase: FHG68_09735, FHG68_14775.
2) alpha-Isopropylmalate <=> (2R,3S)-3-Isopropylmalate. alpha-Isopropylmalate <=> 2-Isopropylmaleate + H2O (R03968, EC 4.2.1.33). Catalysed by 3-isopropylmalate/(R)-2-methylmalate dehydratase large subunit: leuC; 3-isopropylmalate/(R)-2-methylmalate dehydratase small subunit: leuD. Then: (2R,3S)-3-Isopropylmalate <=> 2-Isopropylmaleate + H2O (R04001, EC 4.2.1.33). Catalysed by 3-isopropylmalate/(R)-2-methylmalate dehydratase large subunit: leuC; 3-isopropylmalate/(R)-2-methylmalate dehydratase small subunit: leuD.
3) (2R,3S)-3-Isopropylmalate => 4-Methyl-2-oxopentanoate. (2R,3S)-3-Isopropylmalate + NAD+ <=> (2S)-2-Isopropyl-3-oxosuccinate + NADH + H+ (R04426, EC 1.1.1.85). Catalysed by 3-isopropylmalate dehydrogenase: leuB. Then: 4-Methyl-2-oxopentanoate + CO2 <=> (2S)-2-Isopropyl-3-oxosuccinate (R01652). Non-enzymatic.

[Further reactions]
3-Methyl-2-oxobutanoic acid <=> L-Valine. L-Valine + Pyruvate <=> 3-Methyl-2-oxobutanoic acid + L-Alanine (R01215, EC 2.6.1.66). Catalysed by valine--pyruvate aminotransferase: FHG68_00730.
L-Leucine <=> 4-Methyl-2-oxopentanoate. L-Leucine + 2-Oxoglutarate <=> 4-Methyl-2-oxopentanoate + L-Glutamate (R01090, EC 2.6.1.42). Catalysed by branched-chain amino acid aminotransferase: FHG68_19445.

[Modules complete in this genome]
Valine/isoleucine biosynthesis, pyruvate => valine / 2-oxobutanoate => isoleucine (M00019)
Isoleucine biosynthesis, pyruvate => 2-oxobutanoate (M00535)
Leucine biosynthesis, 2-oxoisovalerate => 2-oxoisocaproate (M00432)
